# Sulfur metabolism - Fontisubflavum oceani
KEGG pathway rhoc00920
Organism: Fontisubflavum oceani (Prokaryotes > Bacteria > Alphaproteobacteria > Fontisubflavum)
Derived from the reference map by orthology, which does not show that the pathway is active here.
Class: Metabolism > Energy metabolism

Sulfur is an essential element for life and the metabolism of organic sulfur compounds plays an important role in the global sulfur cycle. Sulfur occurs in various oxidation states ranging from +6 in sulfate to -2 in sulfide (H2S). Sulfate reduction can occur in both an energy consuming assimilatory pathway and an energy producing dissimilatory pathway. The assimilatory pathway, which is found in a wide range of organisms, produces reduced sulfur compounds for the biosynthesis of S-containing amino acids and does not lead to direct excretion of sulfide. In the dissimilatory pathway, which is restricted to obligatory anaerobic bacterial and archaeal lineages, sulfate (or sulfur) is the terminal electron acceptor of the respiratory chain producing large quantities of inorganic sulfide. Both pathways start from the activation of sulfate by reaction with ATP to form adenylyl sulfate (APS). In the assimilatory pathway APS is converted to 3'-phosphoadenylyl sulfate (PAPS) and then reduced to sulfite, and sulfite is further reduced to sulfide by the assimilatory sulfite reductase. In the dissimilatory pathway APS is directly reduced to sulfite, and sulfite is further reduced to sulfide by the dissimilatory sulfite reductase. The capacity for oxidation of sulfur is quite widespread among bacteria and archaea, comprising phototrophs and chemolithoautotrophs. The SOX (sulfur-oxidation) system is a well-known sulfur oxidation pathway and is found in both photosynthetic and non-photosynthetic sulfur-oxidizing bacteria. Green sulfur bacteria and purple sulfur bacteria carry out anoxygenic photosynthesis with reduced sulfur compounds such as sulfide and elemental sulfur, as well as thiosulfate (in some species with the SOX system), as the electron donor for photoautotrophic growth. In some chemolithoautotrophic sulfur oxidizers (such as Thiobacillus denitrificans), it has been suggested that dissimilatory sulfur reduction enzymes operate in the reverse direction, forming a sulfur oxidation pathway from sulfite to APS and then to sulfate.

Cysteine biosynthesis, serine => cysteine (module M00021, complete in this genome):
Step 1: L-Serine => O-Acetyl-L-serine. L-Serine + Acetyl-CoA <=> O-Acetyl-L-serine + CoA (R00586, EC 2.3.1.30). Catalysed by serine O-acetyltransferase: cysE (QTA57_11710).
Step 2: O-Acetyl-L-serine + Hydrogen sulfide => L-Cysteine. O-Acetyl-L-serine + Hydrogen sulfide <=> L-Cysteine + Acetate (R00897, EC 2.5.1.47). Catalysed by cysteine synthase: QTA57_14370.

Further reactions:
  Sulfate <=> Adenylyl sulfate. ATP + Sulfate <=> Diphosphate + Adenylyl sulfate (R00529, EC 2.7.7.4). Catalysed by sulfate adenylyltransferase: QTA57_09265.
  3'-Phosphoadenylyl sulfate => Sulfite. Thioredoxin + 3'-Phosphoadenylyl sulfate <=> Thioredoxin disulfide + Sulfite + Adenosine 3',5'-bisphosphate (R02021, EC 1.8.4.8). Catalysed by phosphoadenosine phosphosulfate reductase: QTA57_12215.
  Sulfite <=> Hydrogen sulfide. Hydrogen sulfide + 3 NADP+ + 3 H2O <=> Sulfite + 3 NADPH + 3 H+ (R00858, EC 1.8.1.2). Catalysed by sulfite reductase (NADPH) hemoprotein beta-component: QTA57_12220.
  3-(Methylthio)propanoyl-CoA => 3-(Methylthio)acryloyl-CoA. 3-(Methylthio)propanoyl-CoA + Acceptor <=> 3-(Methylthio)acryloyl-CoA + Reduced acceptor (R11130, EC 1.3.99.41). Catalysed by 3-(methylsulfanyl)propanoyl-CoA dehydrogenase: QTA57_03450, QTA57_10400.
  Thiosulfate => Sulfate. Thiosulfate + 5 H2O + 8 Ferricytochrome c <=> 2 Sulfate + 8 Ferrocytochrome c + 10 H+ (R10151). Catalysed by L-cysteine S-thiosulfotransferase: soxA (QTA57_11560); L-cysteine S-thiosulfotransferase: soxX (QTA57_11575); S-sulfosulfanyl-L-cysteine sulfohydrolase: soxB (QTA57_11555); sulfane dehydrogenase subunit SoxC: soxC (QTA57_11550); sulfur-oxidizing protein SoxY: soxY (QTA57_11570); sulfur-oxidizing protein SoxZ: soxZ (QTA57_11565).
  Hydrogen sulfide => Sulfur. Hydrogen sulfide + 2 Ferricytochrome c <=> Sulfur + 2 Ferrocytochrome c + 2 H+ (R09499, EC 1.8.2.3). Catalysed by sulfide dehydrogenase [flavocytochrome c] flavoprotein chain: QTA57_11535.
  S,S-Dimethyl-beta-propiothetin <=> Dimethyl sulfide + Acrylic acid (R02574, EC 4.4.1.3). Catalysed by dimethylpropiothetin dethiomethylase: QTA57_12250; dimethylpropiothetin dethiomethylase: QTA57_10140.
  3'-Phosphoadenylyl sulfate => Adenylyl sulfate. 3'-Phosphoadenylyl sulfate + H2O <=> Adenylyl sulfate + Orthophosphate (R00508, EC 3.1.3.7). Catalysed by 3'(2'), 5'-bisphosphate nucleotidase: cysQ (QTA57_04965).
  O-Succinyl-L-homoserine + Hydrogen sulfide => Succinate + L-Homocysteine. O-Succinyl-L-homoserine + Hydrogen sulfide <=> L-Homocysteine + Succinate (R01288, EC 2.5.1.48). Catalysed by cystathionine gamma-synthase: QTA57_13575.
  Hydrogen sulfide => Polysulfide. n Hydrogen sulfide + n Quinone <=> Polysulfide + n Hydroquinone (R10152, EC 1.8.5.4). Catalysed by sulfide:quinone oxidoreductase: QTA57_14525.
  Sulfite => Sulfate. Sulfite + Quinone + H2O <=> Sulfate + Hydroquinone (R11487, EC 1.8.5.6). Catalysed by sulfite dehydrogenase (quinone) subunit SoeA: QTA57_16265; sulfite dehydrogenase (quinone) subunit SoeB: QTA57_16260; sulfite dehydrogenase (quinone) subunit SoeC: QTA57_16255.
  Thiosulfate => Sulfite. Thiosulfate + Cyanide ion <=> Sulfite + Thiocyanate (R01931, EC 2.8.1.1). Catalysed by thiosulfate/3-mercaptopyruvate sulfurtransferase: sseA (QTA57_06595), QTA57_08125.

Other genes on the map:
  QTA57_17360: ABC transporter substrate-binding protein [K15551]
  QTA57_17355: ABC transporter ATP-binding protein [K10831; EC 7.6.2.7]

Modules complete in this genome:
  Cysteine biosynthesis, serine => cysteine (M00021)
  Sulfur oxidation, SOX system, thiosulfate => sulfate (M00595)
